One subsystem of EMBL GEMs Microbacterium sediminis YLB 01, a genome-scale metabolic model of Microbacterium sediminis YLB 01: 86 reactions and 72 genes.
The model file names no subsystems; reactions are grouped by the subsystem or pathway that their identifiers have in BiGG, VMH, KEGG or MetaCyc, so a group may be only a fragment of its pathway.

1. 4-aminobenzoate synthase, EC 4.1.3.38
   4-amino-4-deoxychorismate -> 4-Aminobenzoate + H+ + Pyruvate  (cytosol)
   Genes: WP_067027852.1

2. Dihydropteroate synthase, EC 2.5.1.15
   4-Aminobenzoate + 6-hydroxymethyl-dihydropterin pyrophosphate -> Dihydropteroate + Diphosphate  (cytosol)
   Genes: WP_067028527.1

3. Dihydrofolate synthase, EC 6.3.2.17
   ATP + Dihydropteroate + L-Glutamate -> ADP + 7,8-Dihydrofolate + H+ + Phosphate  (cytosol)
   Genes: WP_067023091.1

4. Dihydrofolate reductase, EC 1.5.1.3
   7,8-Dihydrofolate + H+ + NADPH <-> NADP+ + 5,6,7,8-Tetrahydrofolate  (cytosol)
   Genes: WP_067026141.1

5. 1-deoxy-D-xylulose 5-phosphate synthase, EC 2.2.1.7
   Glyceraldehyde 3-phosphate + H+ + Pyruvate -> CO2 + 1-deoxy-D-xylulose 5-phosphate  (cytosol)
   Genes: WP_067024120.1

6. 1-deoxy-D-xylulose reductoisomerase, EC 1.1.1.267
   1-deoxy-D-xylulose 5-phosphate + H+ + NADPH -> 2-C-methyl-D-erythritol 4-phosphate + NADP+  (cytosol)
   Genes: WP_067025784.1

7. 2-C-methyl-D-erythritol 4-phosphate cytidylyltransferase, EC 2.7.7.60
   2-C-methyl-D-erythritol 4-phosphate + CTP + H+ -> 4-(cytidine 5'-diphospho)-2-C-methyl-D-erythritol + Diphosphate  (cytosol)
   Genes: WP_067027892.1

8. 4-(cytidine 5'-diphospho)-2-C-methyl-D-erythritol kinase, EC 2.7.1.148
   4-(cytidine 5'-diphospho)-2-C-methyl-D-erythritol + ATP -> 2-phospho-4-(cytidine 5'-diphospho)-2-C-methyl-D-erythritol + ADP + H+  (cytosol)
   Genes: WP_067025945.1

9. 2-C-methyl-D-erythritol 2,4-cyclodiphosphate synthase, EC 4.6.1.12
   2-phospho-4-(cytidine 5'-diphospho)-2-C-methyl-D-erythritol -> 2-C-methyl-D-erythritol 2,4-cyclodiphosphate + CMP  (cytosol)

10. 2C-methyl-D-erythritol 2,4 cyclodiphosphate dehydratase
   2-C-methyl-D-erythritol 2,4-cyclodiphosphate + NADH -> 1-hydroxy-2-methyl-2-(E)-butenyl 4-diphosphate + H2O + NAD+  (cytosol)
   Genes: WP_067025790.1

11. 1-hydroxy-2-methyl-2-(E)-butenyl 4-diphosphate reductase (dmpp), EC 1.17.1.2
   H+ + 1-hydroxy-2-methyl-2-(E)-butenyl 4-diphosphate + NADH -> Dimethylallyl diphosphate + H2O + NAD+  (cytosol)
   Genes: WP_067022880.1 or WP_083990773.1

12. Dimethylallyltranstransferase, EC 2.5.1.1
   Dimethylallyl diphosphate + Isopentenyl diphosphate -> Geranyl diphosphate + Diphosphate  (cytosol)
   Genes: WP_067024352.1 or WP_067027304.1

13. Geranyltranstransferase, EC 2.5.1.10
   Geranyl diphosphate + Isopentenyl diphosphate -> Farnesyl diphosphate + Diphosphate  (cytosol)
   Genes: WP_067024352.1 or WP_067027304.1 or WP_067027926.1

14. Octaprenyl pyrophosphate synthase, EC 2.5.1.90
   Farnesyl diphosphate + 5 Isopentenyl diphosphate -> All-trans-Octaprenyl diphosphate + 5 Diphosphate  (cytosol)
   Genes: WP_067024352.1

15. 1,4-dihydroxy-2-naphthoate octaprenyltransferase
   1,4-Dihydroxy-2-naphthoate + All-trans-Octaprenyl diphosphate -> 2-Demethylmenaquinone 8 + CO2 + H+ + Diphosphate  (cytosol)
   Genes: WP_067024377.1

16. 1-hydroxy-2-methyl-2-(E)-butenyl 4-diphosphate reductase (ipdp), EC 1.17.1.2
   H+ + 1-hydroxy-2-methyl-2-(E)-butenyl 4-diphosphate + NADH -> H2O + Isopentenyl diphosphate + NAD+  (cytosol)
   Genes: WP_067022880.1 or WP_083990773.1

17. 3,4-Dihydroxy-2-butanone-4-phosphate synthase, EC 4.1.99.12
   D-Ribulose 5-phosphate -> 3,4-dihydroxy-2-butanone 4-phosphate + Formate + H+  (cytosol)
   Genes: WP_067026016.1

18. Riboflavin synthase, EC 2.5.1.78
   4-(1-D-Ribitylamino)-5-aminouracil + 3,4-dihydroxy-2-butanone 4-phosphate -> 6,7-Dimethyl-8-(1-D-ribityl)lumazine + 2 H2O + Phosphate  (cytosol)
   Genes: WP_067025633.1 and WP_083990895.1

19. Riboflavin synthase, EC 2.5.1.9
   2 6,7-Dimethyl-8-(1-D-ribityl)lumazine -> 4-(1-D-Ribitylamino)-5-aminouracil + Riboflavin  (cytosol)
   Genes: WP_067025633.1 and WP_083990895.1

20. Riboflavin kinase, EC 2.7.1.26
   ATP + Riboflavin -> ADP + FMN + H+  (cytosol)
   Genes: WP_067025836.1 or WP_083991009.1

21. FMN adenylyltransferase, EC 2.7.7.2
   ATP + FMN + H+ -> FAD + Diphosphate  (cytosol)
   Genes: WP_067025836.1

22. FMN reductase, EC 1.5.1.39
   FMN + H+ + NADPH -> Reduced FMN + NADP+  (cytosol)
   Genes: WP_067026170.1

23. Erythrose 4-phosphate dehydrogenase, EC 1.2.1.72
   D-Erythrose 4-phosphate + H2O + NAD+ <-> 4-Phospho-D-erythronate + 2 H+ + NADH  (cytosol)

24. Erythronate 4-phosphate (4per) dehydrogenase, EC 1.1.1.290
   4-Phospho-D-erythronate + NAD+ <-> H+ + NADH + 2-Oxo-3-hydroxy-4-phosphobutanoate  (cytosol)
   Genes: WP_067026287.1

25. O-Phospho-4-hydroxy-L-threonine:2-oxoglutarate aminotransferase, EC 2.6.1.52
   L-Glutamate + 2-Oxo-3-hydroxy-4-phosphobutanoate <-> 2-Oxoglutarate + O-Phospho-4-hydroxy-L-threonine  (cytosol)
   Genes: WP_067027467.1

26. 2-oxoglutarate decarboxylase, EC 4.1.1.71
   2-Oxoglutarate + H+ + Thiamine diphosphate -> CO2 + Succinate semialdehyde-thiamin diphosphate anion  (cytosol)
   Genes: WP_067024364.1

27. 2-succinyl-6-hydroxy-2,4-cyclohexadiene 1-carboxylate synthase
   Isochorismate + Succinate semialdehyde-thiamin diphosphate anion -> 2-Succinyl-6-hydroxy-2,4-cyclohexadiene-1-carboxylate + Pyruvate + Thiamine diphosphate  (cytosol)
   Genes: WP_067024364.1

28. O-succinylbenzoate-CoA synthase, EC 4.2.1.113
   2-Succinyl-6-hydroxy-2,4-cyclohexadiene-1-carboxylate -> H2O + O-Succinylbenzoate  (cytosol)
   Genes: WP_067022828.1 or WP_067024396.1

29. O-succinylbenzoate-CoA ligase, EC 6.2.1.26
   ATP + CoA + O-Succinylbenzoate -> AMP + Diphosphate + O-Succinylbenzoyl-CoA  (cytosol)
   Genes: WP_067024383.1 or WP_067026910.1

30. Naphthoate synthase, EC 4.1.3.36
   O-Succinylbenzoyl-CoA -> CoA + 1,4-Dihydroxy-2-naphthoate  (cytosol)
   Genes: WP_067024385.1

31. GDP diphosphokinase, EC 2.7.6.5
   ATP + GDP -> AMP + H+ + Guanosine 3',5'-bis(diphosphate)  (cytosol)

32. Guanosine-3',5'-bis(diphosphate) 3'-diphosphatase, EC 3.1.7.2
   H2O + Guanosine 3',5'-bis(diphosphate) -> GDP + Diphosphate  (cytosol)
   Genes: WP_083991054.1

33. Glutathione oxidoreductase, EC 1.8.1.7
   Oxidized glutathione + H+ + NADPH <-> 2 Reduced glutathione + NADP+  (cytosol)

34. Formaldehyde glutathione ligase (spontaneous), EC 4.4.1.22
   Formaldehyde + Reduced glutathione <-> Hydroxymethylglutathione  (cytosol)
   Genes: none (spontaneous)

35. Formaldehyde dehydrogenase, EC 1.1.1, 1.1.1.284
   Hydroxymethylglutathione + NAD+ <-> S-Formylglutathione + H+ + NADH  (cytosol)
   Genes: WP_067028340.1 or WP_067028343.1

36. S-Formylglutathione hydralase, EC 3.1.2.12
   S-Formylglutathione + H2O -> Formate + Reduced glutathione + H+  (cytosol)

37. GTP cyclohydrolase I, EC 3.5.4.16
   GTP + H2O -> 2-Amino-4-hydroxy-6-(erythro-1,2,3-trihydroxypropyl)dihydropteridine triphosphate + Formate + H+  (cytosol)
   Genes: WP_067028525.1

38. Dihydroneopterin triphosphate pyrophosphatase, EC 3.6.1.67
   2-Amino-4-hydroxy-6-(erythro-1,2,3-trihydroxypropyl)dihydropteridine triphosphate + H2O -> Dihydroneopterin monophosphate + H+ + Diphosphate  (cytosol)
   Genes: WP_067026798.1 or WP_067027066.1 or WP_067027419.1 or WP_067028607.1

39. Dihydroneopterin monophosphate dephosphorylase, EC 3.6.1.-
   Dihydroneopterin monophosphate + H2O -> Dihydroneopterin + Phosphate  (cytosol)
   Genes: WP_067026798.1 or WP_067027344.1 or WP_067028607.1

40. Dihydroneopterin aldolase reversible, EC 4.1.2.25
   Dihydroneopterin <-> 6-hydroxymethyl dihydropterin + Glycolaldehyde  (cytosol)
   Genes: WP_067028530.1

41. 6-hydroxymethyl-dihydropterin pyrophosphokinase, EC 2.7.6.3
   6-hydroxymethyl dihydropterin + ATP -> 6-hydroxymethyl-dihydropterin pyrophosphate + AMP + H+  (cytosol)
   Genes: WP_067028531.1

42. GTP cyclohydrolase II (25drapp), EC 3.5.4.25
   GTP + 3 H2O -> 2,5-Diamino-6-(ribosylamino)-4-(3H)-pyrimidinone 5'-phosphate + Formate + 2 H+ + Diphosphate  (cytosol)
   Genes: WP_067026016.1

43. Diaminohydroxyphosphoribosylaminopryrimidine deaminase (25drapp), EC 3.5.4.26
   2,5-Diamino-6-(ribosylamino)-4-(3H)-pyrimidinone 5'-phosphate + H+ + H2O -> 5-Amino-6-(5'-phosphoribosylamino)uracil + Ammonium  (cytosol)
   Genes: WP_067025636.1

44. 5-amino-6-(5-phosphoribosylamino)uracil reductase, EC 1.1.1.193
   5-Amino-6-(5'-phosphoribosylamino)uracil + H+ + NADPH -> 5-Amino-6-(5'-phosphoribitylamino)uracil + NADP+  (cytosol)

45. Pyrimidine phosphatase, EC 3.1.3.-
   5-Amino-6-(5'-phosphoribitylamino)uracil + H2O -> 4-(1-D-Ribitylamino)-5-aminouracil + Phosphate  (cytosol)

46. GTP diphosphokinase, EC 2.7.6.5
   ATP + GTP -> AMP + Guanosine 3'-diphosphate 5'-triphosphate + H+  (cytosol)
   Genes: WP_067023113.1 or WP_083990860.1

47. Guanosine 3'-diphosphate 5'-triphosphate 3'-diphosphatase, EC 3.1.7.2
   Guanosine 3'-diphosphate 5'-triphosphate + H2O -> GTP + Diphosphate  (cytosol)
   Genes: WP_083991054.1

48. Isochorismate synthase, EC 5.4.4.2
   Chorismate <-> Isochorismate  (cytosol)
   Genes: WP_083990876.1

49. Isochorismatase, EC 3.3.2.1
   H2O + Isochorismate -> 2,3-Dihydro-2,3-dihydroxybenzoate + Pyruvate  (cytosol)

50. 2,3-dihydro-2,3-dihydroxybenzoate dehydrogenase, EC 1.3.1.28
   2,3-Dihydro-2,3-dihydroxybenzoate + NAD+ <-> 2,3-Dihydroxybenzoate + H+ + NADH  (cytosol)
   Genes: WP_067024059.1 or WP_067027324.1

51. 2,3-dihydroxybenzoate adenylate synthase, EC 2.7.7.58
   2,3-Dihydroxybenzoate + ATP + H+ -> (2,3-Dihydroxybenzoyl)adenylate + Diphosphate  (cytosol)

52. Enterochelin synthase
   3 (2,3-Dihydroxybenzoyl)adenylate + 3 L-seryl-AMP -> 6 AMP + Enterochelin + 9 H+  (cytosol)
   Genes: WP_083991064.1

53. NAD diphosphatase, EC 3.6.1.9
   H2O + NAD+ -> AMP + 2 H+ + NMN  (cytosol)
   Genes: WP_067022750.1 or WP_067023665.1

54. Nicotinamide-nucleotide amidase, EC 3.5.1.42
   H2O + NMN -> Ammonium + Nicotinate D-ribonucleotide  (cytosol)

55. NAD kinase, EC 2.7.1.23
   ATP + NAD+ -> ADP + H+ + NADP+  (cytosol)
   Genes: WP_067027362.1

56. Nicotinamidase, EC 3.5.1.19
   H2O + Nicotinamide -> Nicotinate + Ammonium  (cytosol)
   Genes: WP_067026289.1

57. Nicotinic acid mononucleotide pyrophosphorylase, EC 6.3.4.21
   ATP + H2O + Nicotinate + 5-Phospho-alpha-D-ribose 1-diphosphate -> ADP + Nicotinate D-ribonucleotide + Phosphate + Diphosphate  (cytosol)
   Genes: WP_083990821.1

58. Pantothenate kinase, EC 2.7.1.33
   ATP + (R)-Pantothenate -> D-4'-Phosphopantothenate + ADP + H+  (cytosol)
   Genes: WP_067024651.1

59. Phosphopantothenate-cysteine ligase, EC 6.3.2.5
   D-4'-Phosphopantothenate + CTP + L-Cysteine -> N-((R)-4-Phosphopantothenoyl)-L-cysteine + CMP + H+ + Diphosphate  (cytosol)
   Genes: WP_067027807.1

60. Phosphopantothenoylcysteine decarboxylase, EC 4.1.1.36
   N-((R)-4-Phosphopantothenoyl)-L-cysteine + H+ -> CO2 + Pantetheine 4'-phosphate  (cytosol)
   Genes: WP_067027807.1

61. Pantetheine-phosphate adenylyltransferase, EC 2.7.7.3
   ATP + H+ + Pantetheine 4'-phosphate -> Dephospho-CoA + Diphosphate  (cytosol)
   Genes: WP_067023871.1

62. Dephospho-CoA kinase, EC 2.7.1.24
   ATP + Dephospho-CoA -> ADP + CoA + H+  (cytosol)
   Genes: WP_067022906.1

63. Ribosylnicotinamide kinase, EC 2.7.1.22
   ATP + N Ribosylnicotinamide C11H15N2O5 -> ADP + H+ + NMN  (cytosol)
   Genes: WP_067026511.1

64. (L-seryl)adenylate synthase
   ATP + H+ + L-Serine <-> Diphosphate + L-seryl-AMP  (cytosol)
   Genes: WP_067027459.1

65. Thiamine kinase, EC 2.7.1.89
   ATP + Thiamin -> ADP + H+ + Thiamin monophosphate  (cytosol)

66. Thiamine-phosphate kinase, EC 2.7.4.16
   ATP + Thiamin monophosphate -> ADP + Thiamine diphosphate  (cytosol)
   Genes: WP_067023901.1

67. Coproporphyrinogen oxidase (O2 required), EC 1.3.3.3
   Coproporphyrinogen III + 2 H+ + O2 -> 2 CO2 + 2 H2O + Protoporphyrinogen IX  (cytosol)
   Genes: WP_067023506.1

68. Protoporphyrinogen oxidase (aerobic), EC 1.3.3.4
   1.5 O2 + Protoporphyrinogen IX -> 3 H2O + Protoporphyrin  (cytosol)
   Genes: WP_067025742.1 or WP_067026822.1

69. Ferrochelatase, EC 4.99.1.1
   Fe2+ + Protoporphyrin -> 2 H+ + Protoheme  (cytosol)
   Genes: WP_067023042.1

70. Glutamate-1-semialdehyde aminotransferase, EC 5.4.3.8
   L-Glutamate 1-semialdehyde <-> 5-Amino-4-oxopentanoate  (cytosol)
   Genes: WP_067025283.1

71. Porphobilinogen synthase, EC 4.2.1.24
   2 5-Amino-4-oxopentanoate -> H+ + 2 H2O + Porphobilinogen  (cytosol)
   Genes: WP_067026810.1

72. Hydroxymethylbilane synthase, EC 4.3.1.8
   H2O + 4 Porphobilinogen -> Hydroxymethylbilane + 4 Ammonium  (cytosol)
   Genes: WP_083990992.1

73. Uroporphyrinogen-III synthase, EC 4.2.1.75
   Hydroxymethylbilane -> H2O + Uroporphyrinogen III  (cytosol)
   Genes: WP_083990974.1

74. Uroporphyrinogen methyltransferase, EC 2.1.1.107
   2 S-Adenosyl-L-methionine + Uroporphyrinogen III -> 2 S-Adenosyl-L-homocysteine + Dihydrosirohydrochlorin + H+  (cytosol)
   Genes: WP_067023757.1

75. Sirohydrochlorin dehydrogenase (NAD), EC 1.3.1.76
   Dihydrosirohydrochlorin + NAD+ -> H+ + NADH + Sirohydrochlorin  (cytosol)
   Genes: WP_067023757.1

76. Sirohydrochlorin ferrochelatase, EC 4.99.1.4
   Fe2+ + Sirohydrochlorin -> 3 H+ + Siroheme  (cytosol)
   Genes: WP_067023757.1

77. SHCHD3
   Dihydrosirohydrochlorin + NAD+ -> H+ + NADH + Sirohydrochlorin 2  (cytosol)
   Genes: WP_067023757.1

78. Uroporphyrinogen decarboxylase (uroporphyrinogen III), EC 4.1.1.37
   4 H+ + Uroporphyrinogen III -> 4 CO2 + Coproporphyrinogen III  (cytosol)

79. Glutamyl-tRNA reductase, EC 1.2.1.70
   L-Glutamyl-tRNA(Glu) + H+ + NADPH -> L-Glutamate 1-semialdehyde + NADP+ + TRNA (Glu)  (cytosol)
   Genes: WP_067027078.1

80. Glutamyl-tRNA synthetase, EC 6.1.1.24
   ATP + L-Glutamate + TRNA (Glu) -> AMP + L-Glutamyl-tRNA(Glu) + Diphosphate  (cytosol)

81. Hypothetical enyme, EC 3.1.3.74
   H2O + Pyridoxamine 5'-phosphate -> Phosphate + Pyridoxamine  (cytosol)
   Genes: WP_067026951.1

82. Pyridoxamine kinase, EC 2.7.1.35
   ATP + Pyridoxamine -> ADP + H+ + Pyridoxamine 5'-phosphate  (cytosol)

83. Pyridoxine 5-phosphate phosphatase, EC 3.1.3.74
   H2O + Pyridoxine 5'-phosphate -> Phosphate + Pyridoxine  (cytosol)
   Genes: WP_067024036.1 or WP_067026951.1 or WP_067028551.1

84. Pyridoxine kinase, EC 2.7.1.35
   ATP + Pyridoxine -> ADP + H+ + Pyridoxine 5'-phosphate  (cytosol)

85. Pyridoxal kinase, EC 2.7.1.35
   ATP + Pyridoxal -> ADP + H+ + Pyridoxal 5'-phosphate  (cytosol)

86. Pyridoxal 5-phosphate phosphatase, EC 3.1.3.74
   H2O + Pyridoxal 5'-phosphate -> Phosphate + Pyridoxal  (cytosol)
   Genes: WP_067024036.1 or WP_067026951.1 or WP_067028551.1

Genes: WP_067027852.1, WP_067025945.1, WP_067023506.1, WP_067026016.1, WP_067024059.1, WP_067027324.1, WP_067026141.1, WP_067023091.1, WP_067024377.1, WP_067028530.1, WP_067025636.1, WP_067028527.1, WP_067024352.1, WP_067027304.1, WP_067022880.1, WP_083990773.1, WP_067026798.1, WP_067027344.1, WP_067028607.1, WP_067027066.1, WP_067027419.1, WP_067022906.1, WP_067025784.1, WP_067024120.1, WP_083991064.1, WP_067028340.1, WP_067028343.1, WP_067023042.1, WP_067025836.1, WP_067026170.1, WP_067025283.1, WP_083991054.1, WP_067027078.1, WP_067027926.1, WP_067028525.1, WP_067023113.1, WP_083990860.1, WP_083990992.1, WP_067028531.1, WP_067026951.1, WP_083990876.1, WP_067025790.1, WP_067027892.1, WP_067022750.1, WP_067023665.1, WP_067027362.1, WP_083990821.1, WP_067026289.1, WP_067024385.1, WP_067027467.1, WP_067024364.1, WP_067024036.1, WP_067028551.1, WP_067026287.1, WP_067024651.1, WP_067026810.1, WP_067027807.1, WP_067025742.1, WP_067026822.1, WP_067023871.1, WP_083991009.1, WP_067025633.1, WP_083990895.1, WP_067026511.1, WP_067027459.1, WP_067023757.1, WP_067024383.1, WP_067026910.1, WP_067022828.1, WP_067024396.1, WP_067023901.1, WP_083990974.1

Subsystem: Cofactor and Prosthetic Group Biosynthesis